Organism: Alkalibacter saccharofermentans DSM 14828. Proteins placed by automatic annotation (unreviewed entries).

Sub-pathway: 2-hydroxy-3-oxobutyl phosphate from D-ribulose 5-phosphate
Step 1 of 1: 3,4-dihydroxy-2-butanone-4-phosphate synthase (EC 4.1.99.12); GTP cyclohydrolase II (EC 3.5.4.25). Genes: ribBA (SAMN02746064_01649, A0A1M4Y0Y7)
  D-ribulose 5-phosphate = (2S)-2-hydroxy-3-oxobutyl phosphate + formate + H(+) [RHEA:18457]
  GTP + 4 H2O = 2,5-diamino-6-hydroxy-4-(5-phosphoribosylamino)-pyrimidine + formate + 2 phosphate + 3 H(+) [RHEA:23704]

Sub-pathway: 5-amino-6-(D-ribitylamino)uracil from GTP
Step 2 of 4: diaminohydroxyphosphoribosylaminopyrimidine deaminase (EC 3.5.4.26); 5-amino-6-(5-phosphoribosylamino)uracil reductase (EC 1.1.1.193). Genes: SAMN02746064_01651 (A0A1M4Y0V4)
  2,5-diamino-6-hydroxy-4-(5-phosphoribosylamino)-pyrimidine + H2O + H(+) = 5-amino-6-(5-phospho-D-ribosylamino)uracil + NH4(+) [RHEA:21868]
  5-amino-6-(5-phospho-D-ribitylamino)uracil + NADP(+) = 5-amino-6-(5-phospho-D-ribosylamino)uracil + NADPH + H(+) [RHEA:17845]

Sub-pathway: riboflavin from 2-hydroxy-3-oxobutyl phosphate and 5-amino-6-(D-ribitylamino)uracil
Step 1 of 2: 6,7-dimethyl-8-ribityllumazine synthase (EC 2.5.1.78). Genes: ribH (SAMN02746064_01648, A0A1M4Y0M3)
  (2S)-2-hydroxy-3-oxobutyl phosphate + 5-amino-6-(D-ribitylamino)uracil = 6,7-dimethyl-8-(1-D-ribityl)lumazine + phosphate + 2 H2O + H(+) [RHEA:26152]

Pathway: riboflavin biosynthesis (cofactor biosynthesis) in Alkalibacter saccharofermentans DSM 14828.
